CTP biosynthesis via de novo pathway in Deinococcus humi

Class: Pyrimidine metabolism. Proteins placed by automatic annotation (unreviewed entries).

Sub-pathway: UDP from UMP (UMPK route)
Step 1 of 1: UMP kinase (EC 2.7.4.22). Genes: pyrH (HNQ08_001497, A0A7W8NFX8)
  UMP + ATP = UDP + ADP [RHEA:24400]

Sub-pathway: CTP from UDP
Step 2 of 2: CTP synthase (glutamine hydrolyzing) (EC 6.3.4.2). Genes: pyrG (HNQ08_002397, A0A7W8NDJ5)
  UTP + L-glutamine + ATP + H2O = CTP + L-glutamate + ADP + phosphate + 2 H(+) [RHEA:26426]
  UTP + NH4(+) + ATP = CTP + ADP + phosphate + 2 H(+) [RHEA:16597]
  L-glutamine + H2O = L-glutamate + NH4(+) [RHEA:15889]
